A KEGG organism pathway
Organism: Rickettsia endosymbiont of Cimex lectularius (Prokaryotes > Bacteria > Alphaproteobacteria > Rickettsia)
Projected from a reference pathway through KEGG orthologs, so not all of it need apply to this organism.

Reaction sequence 1 (genes listed for only part of it)
(1) L-Aspartate => 4-Phospho-L-aspartate. ATP + L-Aspartate <=> ADP + 4-Phospho-L-aspartate (R00480, EC 2.7.2.4). Catalysed by aspartate kinase: LF884_07790.
(2) 4-Phospho-L-aspartate => L-Aspartate 4-semialdehyde. L-Aspartate 4-semialdehyde + Orthophosphate + NADP+ <=> 4-Phospho-L-aspartate + NADPH + H+ (R02291, EC 1.2.1.11). Catalysed by aspartate-semialdehyde dehydrogenase: asd (LF884_02865).
(3) L-Aspartate 4-semialdehyde => (2S,4S)-4-Hydroxy-2,3,4,5-tetrahydrodipicolinate. L-Aspartate 4-semialdehyde + Pyruvate <=> (2S,4S)-4-Hydroxy-2,3,4,5-tetrahydrodipicolinate + H2O (R10147, EC 4.3.3.7). Catalysed by 4-hydroxy-tetrahydrodipicolinate synthase: dapA (LF884_00210).
(4) (2S,4S)-4-Hydroxy-2,3,4,5-tetrahydrodipicolinate => 2,3,4,5-Tetrahydrodipicolinate. 2,3,4,5-Tetrahydrodipicolinate + NAD+ + H2O <=> (2S,4S)-4-Hydroxy-2,3,4,5-tetrahydrodipicolinate + NADH + H+ (R04198, EC 1.17.1.8). Catalysed by 4-hydroxy-tetrahydrodipicolinate reductase: dapB (LF884_05195). Alternatively: 2,3,4,5-Tetrahydrodipicolinate + NADP+ + H2O <=> (2S,4S)-4-Hydroxy-2,3,4,5-tetrahydrodipicolinate + NADPH + H+ (R04199, EC 1.17.1.8). Catalysed by 4-hydroxy-tetrahydrodipicolinate reductase: dapB.
(5) 2,3,4,5-Tetrahydrodipicolinate => N-Succinyl-2-L-amino-6-oxoheptanedioate. Succinyl-CoA + 2,3,4,5-Tetrahydrodipicolinate + H2O <=> CoA + N-Succinyl-2-L-amino-6-oxoheptanedioate (R04365, EC 2.3.1.117). Catalysed by 2,3,4,5-tetrahydropyridine-2,6-dicarboxylate N-succinyltransferase: dapD (LF884_00490).
(6) N-Succinyl-2-L-amino-6-oxoheptanedioate <=> N-Succinyl-LL-2,6-diaminoheptanedioate. Reaction R04475. No gene is listed for this step.
(7) N-Succinyl-LL-2,6-diaminoheptanedioate => LL-2,6-Diaminoheptanedioate. N-Succinyl-LL-2,6-diaminoheptanedioate + H2O <=> Succinate + LL-2,6-Diaminoheptanedioate (R02734, EC 3.5.1.18). Catalysed by succinyl-diaminopimelate desuccinylase: dapE (LF884_01140).
(8) LL-2,6-Diaminoheptanedioate <=> meso-2,6-Diaminoheptanedioate (R02735, EC 5.1.1.7). Catalysed by diaminopimelate epimerase: dapF (LF884_04870).
(9) meso-2,6-Diaminoheptanedioate => L-Lysine. Reaction R00451. No gene is listed for this step.

Further reactions
  meso-2,6-Diaminoheptanedioate => UDP-N-acetylmuramoyl-L-alanyl-gamma-D-glutamyl-meso-2,6-diaminopimelate. ATP + UDP-N-acetylmuramoyl-L-alanyl-D-glutamate + meso-2,6-Diaminoheptanedioate <=> ADP + Orthophosphate + UDP-N-acetylmuramoyl-L-alanyl-gamma-D-glutamyl-meso-2,6-diaminopimelate (R02788, EC 6.3.2.13). Catalysed by UDP-N-acetylmuramoyl-L-alanyl-D-glutamate--2,6-diaminopimelate ligase: LF884_04405.
  UDP-N-acetylmuramoyl-L-alanyl-gamma-D-glutamyl-meso-2,6-diaminopimelate => UDP-N-acetylmuramoyl-L-alanyl-D-glutamyl-6-carboxy-L-lysyl-D-alanyl-D-alanine. ATP + UDP-N-acetylmuramoyl-L-alanyl-gamma-D-glutamyl-meso-2,6-diaminopimelate + D-Alanyl-D-alanine <=> ADP + Orthophosphate + UDP-N-acetylmuramoyl-L-alanyl-D-glutamyl-6-carboxy-L-lysyl-D-alanyl-D-alanine (R04617, EC 6.3.2.10). Catalysed by UDP-N-acetylmuramoyl-tripeptide--D-alanyl-D-alanine ligase: LF884_06495.

The pathway described above: Lysine biosynthesis - Rickettsia endosymbiont of Cimex lectularius
KEGG pathway rex00300
Class: Metabolism > Amino acid metabolism
